7,8-dihydroneopterin triphosphate biosynthesis in Paraburkholderia bannensis

Class: Cofactor biosynthesis. Proteins placed by automatic annotation (unreviewed entries).

Sub-pathway: 7,8-dihydroneopterin triphosphate from GTP
Step 1 of 1: GTP cyclohydrolase I (EC 3.5.4.16). Genes: folE (F4827_002640, A0A7W9TWQ5), folE2 (F4827_001770, A0A7W9WS44), F4827_003157 (A0A7W9WTF8)
  GTP + H2O = 7,8-dihydroneopterin 3'-triphosphate + formate + H(+) [RHEA:17473]
